# Nitrogen metabolism - Planktothrix rubescens
KEGG pathway prun00910
Organism: Planktothrix rubescens (Prokaryotes > Bacteria > Cyanobacteriota > Planktothrix)
Derived from the reference map by orthology, which does not show that the pathway is active here.
Class: Metabolism > Energy metabolism

[Assimilatory nitrate reduction, nitrate => ammonia (module M00531, complete in this genome)]
Step 1: Nitrate => Nitrite. Nitrite + H2O + 2 Oxidized ferredoxin <=> Nitrate + 2 Reduced ferredoxin (R00791, EC 1.7.7.2). Catalysed by ferredoxin-nitrate reductase: narB (PCC7821_04606).
Step 2: Nitrite => Ammonia. Ammonia + 2 H2O + 6 Oxidized ferredoxin <=> Nitrite + 6 Reduced ferredoxin + 6 H+ (R00790, EC 1.7.7.1). Catalysed by ferredoxin-nitrite reductase: NIR (PCC7821_03841), nirA (PCC7821_04601).

[Further reactions]
Ammonia => L-Glutamine. ATP + L-Glutamate + Ammonia <=> ADP + Orthophosphate + L-Glutamine (R00253, EC 6.3.1.2). Catalysed by glutamine synthetase: glnA (PCC7821_04514).
L-Glutamine => L-Glutamate. 2 L-Glutamate + 2 Oxidized ferredoxin <=> L-Glutamine + 2-Oxoglutarate + 2 Reduced ferredoxin + 2 H+ (R00021, EC 1.4.7.1). Catalysed by glutamate synthase (ferredoxin): gltB (PCC7821_02043), gltS (PCC7821_02815).
L-Glutamate <=> Ammonia. L-Glutamate + NAD+ + H2O <=> 2-Oxoglutarate + Ammonia + NADH + H+ (R00243, EC 1.4.1.3). Catalysed by glutamate dehydrogenase (NAD(P)+): gdhA (PCC7821_02491).
L-Glutamate <=> Ammonia. L-Glutamate + NADP+ + H2O <=> 2-Oxoglutarate + Ammonia + NADPH + H+ (R00248, EC 1.4.1.13, 1.4.1.3). Catalysed by glutamate dehydrogenase (NAD(P)+): gdhA; glutamate synthase (NADPH) small chain: PCC7821_01305.
L-Glutamine => L-Glutamate. 2 L-Glutamate + NADP+ <=> L-Glutamine + 2-Oxoglutarate + NADPH + H+ (R00114, EC 1.4.1.13). Catalysed by glutamate synthase (NADPH) small chain: PCC7821_01305.
CO2 => HCO3-. HCO3- + H+ <=> CO2 + H2O (R10092, EC 4.2.1.1). Catalysed by carbonic anhydrase: icfA (PCC7821_00153), mtcA2 (PCC7821_02860).
HCO3- + Cyanate => Carbamate. Cyanate + H+ + HCO3- <=> CO2 + Carbamate (R03546, EC 4.2.1.104). Catalysed by cyanate lyase: cynS (PCC7821_00132).
Hydroxylamine => Ammonia. Ammonia + NAD+ + H2O <=> Hydroxylamine + NADH + H+ (R00143, EC 1.7.99.1). Catalysed by hydroxylamine reductase: hcp (PCC7821_00225).

[Other genes on the map]
nrtA (PCC7821_04602): Nitrate transport protein NrtA [K15576]
nrtB (PCC7821_04603): Nitrate transport permease protein NrtB [K15577]
nrtC (PCC7821_04604): Nitrate transport ATP-binding protein NrtC [K15578; EC 7.3.2.4]

[Modules complete in this genome]
Assimilatory nitrate reduction, nitrate => ammonia (M00531)
